# Ribosome biogenesis in eukaryotes - Moraxella nasovis
KEGG pathway mns03008
Organism: Moraxella nasovis (Prokaryotes > Bacteria > other Gammaproteobacteria > Moraxella)
The steps and any description are KEGG's general ones. This genome's genes are matched to them by orthology.
Class: Genetic Information Processing > Translation

Genes:
  rnc (LU293_04465): ribonuclease III [K03685; EC 3.1.26.3]
  orn (LU293_07660): oligoribonuclease [K13288; EC 3.1.-.-]
